MapMan bin: Clade-specific metabolism > Brassicaceae > glucosinolate degradation > nitrilase
Species: Pisum sativum
Database: MapMan bin assignment (PLAZA 5.0)
Identifier: 30.1.2.5
Parent bin: Clade-specific metabolism > Brassicaceae > glucosinolate degradation

Genes assigned to this bin (1):
- Psat7g186680
